NAD/NADH phosphorylation and dephosphorylation

Organism: Solanum lycopersicum
Source: LycoCyc Gramene table (computationally predicted pathway/genome database)

Identifier: PWY-5083
Pathway class: NAD Metabolism
Linked pathways: NAD+ -> NAD biosynthesis I (from aspartate)
Evidence in the reference record: computational

Summary (from the reference record of this pathway):
General Background The pyridine nucleotides coenzymes NAD and NADP are omnipresent in all living organisms and are involved in a vast amount of reactions with an enormous variety of corresponding enzymes (>17% of all classified enzymes). The majority of these enzymes exhibit absolute stereospecificity, and use the coenzymes as acceptors for a hydride ion (H-) or an equivalent thereof originating from the reaction substrate. In most cases there is a specific interaction between the enzyme and the coenzyme, causing a change in the coenzyme stereochemistry. Based on this fact the pyridine nucleotide coenzymes are sometimes referred to as "cosubstrates" [PMID 3157549]. The dynamics and regulative aspects of both phosphorylation and desphosphorylation of NAD and NADH are not well understood. Whereas the importance of e.g. NAD(H) and NADP(H) is obvious through their close involvement in energy metabolism and reductive biosynthesis, their interconversion and the role of some of the participating enzymes requires further research. About This Pathway NAD kinases are found in all organisms indicating a crucial role for this enzyme. The enzymes have been discussed in the context of maintaining a physiological balance of reactive oxygen species (ROS) generated in mitochondria [PMID 15247403], where significant changes in the NADP+/NAD+ ratio arte observed upon oxidative stress [PMID 11337409]. On the other side a novel NADH kinase has been identified in Arabidopsis which is not associated with mitochondria and related metabolic processes. This NADH kinase has been discussed in connection with an increased metabolic flexibility of nicotinamide metabolism by uncoupling NADP+ synthesis from the redox status of the corresponding pool. However, further research is required to precisely describe its physiological role in the cell [PMID 15347288]. The interconversion of NAD+ to NAD(H) can be performed by two enzymes that are included in this pathway, the NAD(P) transhydrogenase (E.C. 1.6.1.1) where another pyridine nucleotide redox carrier is the acceptor of the hydride ion [PMID 10548498], and the NADH-ubiquinone oxidoreductase (E.C. 1.6.5.3), (also referred to as complex I), which couples oxidation of NAD(H) to the reduction of ubiquinone (and vice versa) [PMID 12837548]. The hydrolysis of NADP and NADPH in plants is carried out by corresponding phosphatases in dependence on the plant developmental stages and metabolic requirements. The NADP phosphatase activity correlates with the dormancy state of Avena sativa caryopses being involved in the maintenance of steady ratios of NADP and NADPH during seed imbibition, in spite of likewise increased NAD kinase activities [PMID 10944152]. While all of the processes and reactions mentioned so far are universal, the last two enzymes in this pathway have been described only in certain eukaryotic organisms. NADH kinase has been described only in green plants and several yeast species [PMID 15347288, 642063, 642066], and NADPH phosphatase was described only in Zea mays [PMID 16658848].

Reactions in order:
1. NAD+ + NADPH <=> NADH + NADP+ (EC 1.6.1.2, 1.6.1.1, 1.6.1.3; PYRNUTRANSHYDROGEN-RXN)
   no enzyme is linked to this step in the database
   follows step 3
2. NAD+ + ATP => H+ + NADP+ + ADP (EC 2.7.1, 2.7.1.23; NAD-KIN-RXN)
   enzyme: NAD kinase, encoded by SGN-U574244, SGN-U574243, SGN-U594115, SGN-U594114
   enzyme: NADH kinase||NAD kinase, encoded by SGN-U588084, SGN-U566478
   follows step 3
3. NADP+ + H2O => NAD+ + phosphate (EC 3.1.3.108; RXN-5822; location: periplasm (sensu Gram-negative Bacteria), cytosol)
   enzyme: Acid phosphatase 1, encoded by SGN-U590614, SGN-U563646, SGN-U566863, SGN-U563645, SGN-U577709, SGN-U575028, SGN-U600055, SGN-U573480
   enzyme: Purple acid phosphatase, encoded by SGN-U576865
   enzyme: Bifunctional purple acid phosphatase 26, encoded by SGN-U583554, SGN-U572371, SGN-U572285, SGN-U572370
   follows step 1
4. 4 H+ [out] + NAD+ [in] + a ubiquinol <=> 5 H+ [in] + NADH [in] + a ubiquinone (EC 7.1.1.2; NADH-DEHYDROG-A-RXN; location: inner membrane (sensu Gram-negative Bacteria))
   enzyme: NADH-ubiquinone oxidoreductase chain 4, encoded by SGN-U595761
   enzyme: complex I, encoded by SGN-U572927, SGN-U577368, SGN-U580455, SGN-U590760, SGN-U575509, SGN-U568717, SGN-U566850, SGN-U593209, SGN-U578517, SGN-U589647, SGN-U591154, SGN-U578557, SGN-U573980, SGN-U572400, SGN-U585753, SGN-U578069, SGN-U585754, SGN-U586849, SGN-U564174, SGN-U564640, SGN-U590264, SGN-U586248, SGN-U580847, SGN-U572571, SGN-U567509, SGN-U565626, SGN-U581023, SGN-U599568
   enzyme: NADH-ubiquinone oxidoreductase chain 5, encoded by SGN-U600269
   enzyme: External NADH-ubiquinone oxidoreductase 1, mitochondrial, encoded by SGN-U568192, SGN-U582810, SGN-U567136
   enzyme: NADH dehydrogenase (ubiquinone), encoded by SGN-U590220, SGN-U577174
   enzyme: NADH-ubiquinone oxidoreductase chain 2, encoded by SGN-U603184
   enzyme: NADH-ubiquinone oxidoreductase 20 kDa subunit, mitochondrial, encoded by SGN-U579403
5. NADH + ATP => H+ + NADPH + ADP (EC 2.7.1, 2.7.1.86; NADH-KINASE-RXN)
   enzyme: NADH kinase, encoded by SGN-U576081
   follows step 6
6. NADPH + H2O => NADH + phosphate (EC 3.1.3; RXN-7703)
   no enzyme is linked to this step in the database
   follows step 4

Genes (57): SGN-U574244, SGN-U574243, SGN-U594115, SGN-U588084, SGN-U594114, SGN-U566478, SGN-U590614, SGN-U576865, SGN-U563646, SGN-U583554, SGN-U566863, SGN-U563645, SGN-U577709, SGN-U575028, SGN-U572371, SGN-U600055, SGN-U572285, SGN-U572370, SGN-U573480, SGN-U595761, SGN-U572927, SGN-U577368, SGN-U580455, SGN-U590760, SGN-U600269, SGN-U575509, SGN-U568717, SGN-U566850, SGN-U593209, SGN-U578517, SGN-U589647, SGN-U591154, SGN-U578557, SGN-U568192, SGN-U582810, SGN-U573980, SGN-U572400, SGN-U585753, SGN-U578069, SGN-U585754, SGN-U590220, SGN-U586849, SGN-U577174, SGN-U564174, SGN-U564640, SGN-U590264, SGN-U586248, SGN-U580847, SGN-U572571, SGN-U567509, SGN-U603184, SGN-U565626, SGN-U567136, SGN-U581023, SGN-U579403, SGN-U599568, SGN-U576081
